beta-Lactam resistance - Sphingobacterium siyangense
KEGG pathway ssiy01501
Organism: Sphingobacterium siyangense (Prokaryotes > Bacteria > Bacteroidota > Sphingobacterium)
Derived from the reference map by orthology, which does not show that the pathway is active here.
Class: Human Diseases > Drug resistance: antimicrobial

[Interactions and regulation (reference wiring, genes placed by orthology)]
* JVX97_04380 [nagZ] indirectly inhibits JVX97_06245 [blaI] group (JVX97_06245 [blaI], JVX97_26940 [blaI], JVX97_27385 [blaI], JVX97_27800 [blaI]).
* JVX97_06245 [blaI] group represses expression of bla/JVX97_07460 [penP].
* JVX97_19280 [oxa] inhibits beta-Lactam antibiotics.
* beta-Lactam antibiotics inhibits JVX97_05635 [mrcA]/JVX97_12015 [mrcA], mrdA, JVX97_26450 [ftsI] and the complex of JVX97_15230 [acrB] + JVX97_16890 [acrA] group (JVX97_16890 [acrA], JVX97_17470 [acrA], JVX97_21030 [acrA], JVX97_01345 [acrA], JVX97_09205 [acrA], JVX97_10000 [acrA], JVX97_12670 [acrA], JVX97_12785 [acrA], JVX97_12815 [acrA], JVX97_15235 [acrA], JVX97_15095 [acrA]) + JVX97_19440 [tolC] group (JVX97_19440 [tolC], JVX97_27175 [tolC], JVX97_15225 [tolC], JVX97_08895 [tolC], JVX97_19495 [tolC], JVX97_20760 [tolC], JVX97_15090 [tolC], JVX97_09195 [oprM], JVX97_12660 [oprM], JVX97_12775 [oprM], JVX97_12805 [oprM], JVX97_21020 [oprM]).
* beta-Lactam antibiotics indirectly activates JVX97_10950 [ampG].
* beta-Lactam antibiotics activates JVX97_27380 [blaR1] group (JVX97_27380 [blaR1], JVX97_26945 [blaR1], JVX97_06250 [blaR1], JVX97_27795 [blaR1]).
* JVX97_27380 [blaR1] group inhibits JVX97_06245 [blaI] group.
* JVX97_10950 [ampG] indirectly activates JVX97_04380 [nagZ].
* bla/JVX97_07460 [penP] inhibits beta-Lactam antibiotics.
* bla inhibits beta-Lactam antibiotics.

[Genes]
* JVX97_10950: MFS transporter [K08218]
* JVX97_04380: glycoside hydrolase family 3 [K01207; EC 3.2.1.52]
* JVX97_27380: energy transducer TonB [K02172]
* JVX97_26945: hypothetical protein [K02172]
* JVX97_06250: TonB-dependent receptor plug domain-containing protein [K02172]
* JVX97_27795: N-acetylmuramoyl-L-alanine amidase [K02172]
* JVX97_06245: BlaI/MecI/CopY family transcriptional regulator [K02171]
* JVX97_26940: BlaI/MecI/CopY family transcriptional regulator [K02171]
* JVX97_27385: BlaI/MecI/CopY family transcriptional regulator [K02171]
* JVX97_27800: BlaI/MecI/CopY family transcriptional regulator [K02171]
* JVX97_07460: serine hydrolase [K17836; EC 3.5.2.6]
* bla (JVX97_14480): class A beta-lactamase [K17836; EC 3.5.2.6]
* JVX97_16890: efflux RND transporter periplasmic adaptor subunit [K03585]
* JVX97_17470: efflux RND transporter periplasmic adaptor subunit [K03585]
* JVX97_21030: efflux RND transporter periplasmic adaptor subunit [K03585]
* JVX97_01345: efflux RND transporter periplasmic adaptor subunit [K03585]
* JVX97_09205: efflux RND transporter periplasmic adaptor subunit [K03585]
* JVX97_10000: efflux RND transporter periplasmic adaptor subunit [K03585]
* JVX97_12670: efflux RND transporter periplasmic adaptor subunit [K03585]
* JVX97_12785: efflux RND transporter periplasmic adaptor subunit [K03585]
* JVX97_12815: efflux RND transporter periplasmic adaptor subunit [K03585]
* JVX97_15235: efflux RND transporter periplasmic adaptor subunit [K03585]
* JVX97_15095: efflux RND transporter periplasmic adaptor subunit [K03585]
* JVX97_15230: efflux RND transporter permease subunit [K18138]
* JVX97_09195: efflux transporter outer membrane subunit [K18139]
* JVX97_12660: efflux transporter outer membrane subunit [K18139]
* JVX97_12775: efflux transporter outer membrane subunit [K18139]
* JVX97_12805: efflux transporter outer membrane subunit [K18139]
* JVX97_21020: efflux transporter outer membrane subunit [K18139]
* JVX97_19440: TolC family protein [K12340]
* JVX97_27175: TolC family protein [K12340]
* JVX97_15225: TolC family protein [K12340]
* JVX97_08895: TolC family protein [K12340]
* JVX97_19495: TolC family protein [K12340]
* JVX97_20760: TolC family protein [K12340]
* JVX97_15090: TolC family protein [K12340]
* JVX97_05635: penicillin-binding protein [K05366; EC 2.4.99.28, 3.4.16.4]
* JVX97_12015: transglycosylase domain-containing protein [K05366; EC 2.4.99.28, 3.4.16.4]
* mrdA (JVX97_08000): penicillin-binding protein 2 [K05515; EC 3.4.16.4]
* JVX97_26450: transpeptidase family protein [K03587; EC 3.4.16.4]
* bla (JVX97_22805): BlaB/IND/MUS family subclass B1 metallo-beta-lactamase [K17837; EC 3.5.2.6]
* JVX97_19280: class D beta-lactamase [K17838; EC 3.5.2.6]

[Modules complete in this genome]
* beta-Lactam resistance, Bla system (M00627)
